Dimethylallyl diphosphate biosynthesis in Salisediminibacterium beveridgei

Class: Isoprenoid biosynthesis. Proteins placed by automatic annotation (unreviewed entries).

Sub-pathway: dimethylallyl diphosphate from (2E)-4-hydroxy-3-methylbutenyl diphosphate
Step 1 of 1: 4-hydroxy-3-methylbut-2-enyl diphosphate reductase (EC 1.17.7.4). Genes: ispH (BBEV_1238, A0A1D7QUA2)
  isopentenyl diphosphate + 2 oxidized [2Fe-2S]-[ferredoxin] + H2O = (2E)-4-hydroxy-3-methylbut-2-enyl diphosphate + 2 reduced [2Fe-2S]-[ferredoxin] + 2 H(+) [RHEA:24488]
  dimethylallyl diphosphate + 2 oxidized [2Fe-2S]-[ferredoxin] + H2O = (2E)-4-hydroxy-3-methylbut-2-enyl diphosphate + 2 reduced [2Fe-2S]-[ferredoxin] + 2 H(+) [RHEA:24825]
